Xylene degradation - Comamonas serinivorans
KEGG pathway cser00622
Organism: Comamonas serinivorans (Prokaryotes > Bacteria > Betaproteobacteria > Comamonas)
Projected from a reference pathway through KEGG orthologs, so not all of it need apply to this organism.
Class: Metabolism > Xenobiotics biodegradation and metabolism

Benzoate degradation, benzoate => catechol / methylbenzoate => methylcatechol (module M00551, complete in this genome)
1. Benzoate => (1R,6S)-1,6-Dihydroxycyclohexa-2,4-diene-1-carboxylate. Benzoate + NADH + H+ + Oxygen <=> (1R,6S)-1,6-Dihydroxycyclohexa-2,4-diene-1-carboxylate + NAD+ (R05621, EC 1.14.12.10). Catalysed by benzoate/toluate 1,2-dioxygenase subunit alpha: CCO03_07055; benzoate/toluate 1,2-dioxygenase subunit beta: CCO03_07060; benzoate/toluate 1,2-dioxygenase reductase component: CCO03_07065.
2. (1R,6S)-1,6-Dihydroxycyclohexa-2,4-diene-1-carboxylate => Catechol. (1R,6S)-1,6-Dihydroxycyclohexa-2,4-diene-1-carboxylate + NAD+ <=> Catechol + NADH + CO2 + H+ (R00813, EC 1.3.1.25). Catalysed by dihydroxycyclohexadiene carboxylate dehydrogenase: benD (CCO03_07070).
3. New starting compound: Toluate => cis-1,2-Dihydroxy-4-methylcyclohexa-3,5-diene-1-carboxylate. Toluate + Oxygen + NADH + H+ <=> cis-1,2-Dihydroxy-4-methylcyclohexa-3,5-diene-1-carboxylate + NAD+ (R05290, EC 1.14.12.-). Catalysed by benzoate/toluate 1,2-dioxygenase subunit alpha: CCO03_07055; benzoate/toluate 1,2-dioxygenase subunit beta: CCO03_07060; benzoate/toluate 1,2-dioxygenase reductase component: CCO03_07065.
4. cis-1,2-Dihydroxy-4-methylcyclohexa-3,5-diene-1-carboxylate => 4-Methylcatechol. cis-1,2-Dihydroxy-4-methylcyclohexa-3,5-diene-1-carboxylate + NAD+ <=> 4-Methylcatechol + CO2 + NADH + H+ (R05292, EC 1.3.1.67). Catalysed by dihydroxycyclohexadiene carboxylate dehydrogenase: benD.
5. New starting compound: o-Toluate => 1,2-Dihydroxy-6-methylcyclohexa-3,5-dienecarboxylate. o-Toluate + Oxygen + NADH + H+ <=> 1,2-Dihydroxy-6-methylcyclohexa-3,5-dienecarboxylate + NAD+ (R05428, EC 1.14.12.-). Catalysed by benzoate/toluate 1,2-dioxygenase subunit alpha: CCO03_07055; benzoate/toluate 1,2-dioxygenase subunit beta: CCO03_07060; benzoate/toluate 1,2-dioxygenase reductase component: CCO03_07065.
6. 1,2-Dihydroxy-6-methylcyclohexa-3,5-dienecarboxylate => 2,3-Dihydroxytoluene. 1,2-Dihydroxy-6-methylcyclohexa-3,5-dienecarboxylate + NAD+ <=> 2,3-Dihydroxytoluene + NADH + CO2 + H+ (R05314, EC 1.3.1.68). Catalysed by dihydroxycyclohexadiene carboxylate dehydrogenase: benD.
7. New starting compound: m-Methylbenzoate => 1,6-Dihydroxy-5-methylcyclohexa-2,4-dienecarboxylate. m-Methylbenzoate + NADH + Oxygen + H+ <=> 1,6-Dihydroxy-5-methylcyclohexa-2,4-dienecarboxylate + NAD+ (R05665, EC 1.14.12.-). Catalysed by benzoate/toluate 1,2-dioxygenase subunit alpha: CCO03_07055; benzoate/toluate 1,2-dioxygenase subunit beta: CCO03_07060; benzoate/toluate 1,2-dioxygenase reductase component: CCO03_07065.
8. 1,6-Dihydroxy-5-methylcyclohexa-2,4-dienecarboxylate => 2,3-Dihydroxytoluene. 1,6-Dihydroxy-5-methylcyclohexa-2,4-dienecarboxylate + NAD+ <=> 2,3-Dihydroxytoluene + CO2 + NADH + H+ (R05309, EC 1.3.1.-). Catalysed by dihydroxycyclohexadiene carboxylate dehydrogenase: benD.

Further reactions
* 4-Methylbenzyl alcohol => p-Tolualdehyde. 4-Methylbenzyl alcohol + NAD+ <=> p-Tolualdehyde + NADH + H+ (R05282, EC 1.1.1.90). Catalysed by aryl-alcohol dehydrogenase: CCO03_00420, CCO03_08190.
* 2-Methylbenzyl alcohol => 2-Methylbenzaldehyde. 2-Methylbenzyl alcohol + NAD+ <=> 2-Methylbenzaldehyde + NADH + H+ (R05348, EC 1.1.1.90). Catalysed by aryl-alcohol dehydrogenase: CCO03_00420, CCO03_08190.
* 3-Methylbenzyl alcohol => 3-Methylbenzaldehyde. 3-Methylbenzyl alcohol + NAD+ <=> 3-Methylbenzaldehyde + NADH + H+ (R05347, EC 1.1.1.90). Catalysed by aryl-alcohol dehydrogenase: CCO03_00420, CCO03_08190.
* 2-Hydroxy-5-methyl-cis,cis-muconate <=> 2-Oxo-5-methyl-cis-muconate (R05389, EC 5.3.2.6). Catalysed by 4-oxalocrotonate tautomerase: CCO03_01560.
* 2-Hydroxy-5-methyl-cis,cis-muconic semialdehyde => 2-Hydroxy-cis-hex-2,4-dienoate. 2-Hydroxy-5-methyl-cis,cis-muconic semialdehyde + H2O <=> Formate + 2-Hydroxy-cis-hex-2,4-dienoate (R05865, EC 3.7.1.9). Catalysed by 2-hydroxymuconate-semialdehyde hydrolase: CCO03_05855.
* Toluate => cis-1,2-Dihydroxy-4-methylcyclohexa-3,5-diene-1-carboxylate. Toluate + Oxygen + NADPH + H+ <=> cis-1,2-Dihydroxy-4-methylcyclohexa-3,5-diene-1-carboxylate + NADP+ (R05291, EC 1.14.12.-). Catalysed by benzoate/toluate 1,2-dioxygenase subunit alpha: CCO03_07055; benzoate/toluate 1,2-dioxygenase subunit beta: CCO03_07060; benzoate/toluate 1,2-dioxygenase reductase component: CCO03_07065.
* cis-1,2-Dihydroxy-4-methylcyclohexa-3,5-diene-1-carboxylate => 4-Methylcatechol. cis-1,2-Dihydroxy-4-methylcyclohexa-3,5-diene-1-carboxylate + NADP+ <=> 4-Methylcatechol + CO2 + NADPH + H+ (R05293, EC 1.3.1.67). Catalysed by dihydroxycyclohexadiene carboxylate dehydrogenase: benD.

Compounds on the reference map, across all species
Pyruvate; Acetyl-CoA; Acetaldehyde; Propanoyl-CoA; Propanal; 2-Hydroxy-2,4-pentadienoate; Toluate; 2,3-Dihydroxytoluene; 4-Hydroxy-2-oxopentanoate; 2-Hydroxy-6-keto-2,4-heptadienoate; p-Cymene; p-Cumic alcohol; 4-Isopropylbenzaldehyde; p-Cumate; cis-2,3-Dihydroxy-2,3-dihydro-p-cumate; 2,3-Dihydroxy-p-cumate; 2-Hydroxy-3-carboxy-6-oxo-7-methylocta-2,4-dienoate; 2-Hydroxy-6-oxo-7-methylocta-2,4-dienoate; 1,6-Dihydroxy-5-methylcyclohexa-2,4-dienecarboxylate; cis-1,2-Dihydroxy-4-methylcyclohexa-3,5-diene-1-carboxylate; 4-Methylcatechol; 1,2-Dihydroxy-6-methylcyclohexa-3,5-dienecarboxylate; p-Xylene; 4-Methylbenzyl alcohol; p-Tolualdehyde; 2-Hydroxy-5-methyl-cis,cis-muconic semialdehyde; 4-Hydroxy-2-oxohexanoic acid; m-Xylene; 3-Methylbenzaldehyde; m-Methylbenzoate; o-Xylene; 2-Methylbenzyl alcohol; 2-Methylbenzaldehyde; o-Toluate; 3-Methylbenzyl alcohol; 2-Hydroxy-5-methyl-cis,cis-muconate; 2-Oxo-5-methyl-cis-muconate; 2-Hydroxy-cis-hex-2,4-dienoate

Modules complete in this genome
* Benzoate degradation, benzoate => catechol / methylbenzoate => methylcatechol (M00551)

Related pathways
* Glycolysis / Gluconeogenesis; Citrate cycle (TCA cycle); Toluene degradation; Propanoate metabolism
